protein S-nitrosylation and denitrosylation in Chrysoparadoxa australica
Subsystem of phaeogem Chrysoparadoxa australica, a genome-scale metabolic model of Chrysoparadoxa australica. It holds 3 reactions and 5 genes.

1. RXN-17887
   a [protein] 3-nitrosothio-L-alanine + glutathione <=> a [protein]-L-cysteine + S-nitrosoglutathione  (cytosol)

2. RXN-17884
   S-nitrosoglutathione + NADH + H+ => S-(hydroxysulfenamide)glutathione + NAD+  (cytosol)
   Genes: (C_australica_Contig_173_22_1) or (C_australica_Contig_12563_1_1 and C_australica_Contig_18545_1_1) or (C_australica_Contig_935_1_1) or (C_australica_Contig_10840_1_1 and C_australica_Contig_12563_1_1 and C_australica_Contig_18545_1_1) or (C_australica_Contig_18545_1_1) or (C_australica_Contig_10840_1_1)

3. RXN-17886
   S-(hydroxysulfenamide)glutathione + glutathione => glutathione disulfide + hydroxylamine  (cytosol)

Genes: C_australica_Contig_173_22_1, C_australica_Contig_12563_1_1, C_australica_Contig_18545_1_1, C_australica_Contig_935_1_1, C_australica_Contig_10840_1_1